L-cysteine biosynthesis in Heyndrickxia camelliae

Class: Amino-acid biosynthesis. Proteins placed by automatic annotation (unreviewed entries).

Sub-pathway: L-cysteine from L-serine
Step 1 of 2: serine O-acetyltransferase (EC 2.3.1.30). Genes: cysE (CWO92_20605, A0A2N3LER0)
  L-serine + acetyl-CoA = O-acetyl-L-serine + CoA [RHEA:24560]
Step 2 of 2: cysteine synthase (EC 2.5.1.47). Genes: cysK (CWO92_21625, A0A2N3LEF0)
  O-acetyl-L-serine + hydrogen sulfide = L-cysteine + acetate [RHEA:14829]
